GPECTOR_340g76 targets
Gonium pectorale, PlantRegMap

Method: promoter scan with the factor's binding motif, no further support

Genes with the motif in their promoter (211):
GPECTOR_67g272, GPECTOR_38g348, GPECTOR_55g308, GPECTOR_432g306, GPECTOR_15g409, GPECTOR_2g1265, GPECTOR_55g261, GPECTOR_32g453, GPECTOR_49g520, GPECTOR_8g308, GPECTOR_68g374, GPECTOR_7g1164, GPECTOR_58g587, GPECTOR_7g1123, GPECTOR_4g817, GPECTOR_14g261, GPECTOR_65g198, GPECTOR_104g89, GPECTOR_16g718, GPECTOR_32g416, GPECTOR_12g511, GPECTOR_65g188, GPECTOR_8g155, GPECTOR_41g644, GPECTOR_20g506,
GPECTOR_116g349, GPECTOR_173g202, GPECTOR_1g163, GPECTOR_100g2, GPECTOR_749g916, GPECTOR_24g210, GPECTOR_15g493, GPECTOR_8g278, GPECTOR_17g787, GPECTOR_2g1402, GPECTOR_146g8, GPECTOR_329g53, GPECTOR_29g121, GPECTOR_34g810, GPECTOR_30g230, GPECTOR_41g677, GPECTOR_4g882, GPECTOR_6g713, GPECTOR_11g188, GPECTOR_37g153, GPECTOR_13g673, GPECTOR_11g142, GPECTOR_220g472, GPECTOR_192g312, GPECTOR_6g502,
GPECTOR_81g220, GPECTOR_34g706, GPECTOR_111g247, GPECTOR_54g190, GPECTOR_9g510, GPECTOR_48g426, GPECTOR_12g452, GPECTOR_1g133, GPECTOR_46g252, GPECTOR_2067g1068, GPECTOR_53g151, GPECTOR_19g276, GPECTOR_116g356, GPECTOR_5g111, GPECTOR_61g859, GPECTOR_3g128, GPECTOR_1g372, GPECTOR_59g650, GPECTOR_61g858, GPECTOR_2g1306, GPECTOR_69g452, GPECTOR_19g348, GPECTOR_26g500, GPECTOR_14g195, GPECTOR_30g270,
GPECTOR_22g813, GPECTOR_10g1084, GPECTOR_104g88, GPECTOR_52g8, GPECTOR_131g584, GPECTOR_34g685, GPECTOR_90g531, GPECTOR_22g866, GPECTOR_58g559, GPECTOR_318g18, GPECTOR_36g63, GPECTOR_3g498, GPECTOR_15g353, GPECTOR_2067g1067, GPECTOR_23g89, GPECTOR_1g295, GPECTOR_72g598, GPECTOR_41g729, GPECTOR_118g381, GPECTOR_13g835, GPECTOR_110g229, GPECTOR_2g1065, GPECTOR_4g908, GPECTOR_13g714, GPECTOR_8g104,
GPECTOR_1g206, GPECTOR_1g862, GPECTOR_94g644, GPECTOR_36g116, GPECTOR_34g714, GPECTOR_43g880, GPECTOR_146g3, GPECTOR_102g51, GPECTOR_12g591, GPECTOR_70g475, GPECTOR_25g359, GPECTOR_215g443, GPECTOR_36g66, GPECTOR_7g1327, GPECTOR_63g24, GPECTOR_49g533, GPECTOR_19g194, GPECTOR_4g983, GPECTOR_7g1066, GPECTOR_11g298, GPECTOR_34g684, GPECTOR_124g498, GPECTOR_15g350, GPECTOR_264g682, GPECTOR_9g616,
GPECTOR_53g150, GPECTOR_3g448, GPECTOR_40g552, GPECTOR_34g795, GPECTOR_3g90, GPECTOR_363g139, GPECTOR_12g352, GPECTOR_2g1439, GPECTOR_108g178, GPECTOR_36g115, GPECTOR_5g170, GPECTOR_2g1266, GPECTOR_30g165, GPECTOR_10g775, GPECTOR_17g785, GPECTOR_57g487, GPECTOR_34g715, GPECTOR_134g620, GPECTOR_73g627, GPECTOR_38g347, GPECTOR_1g12, GPECTOR_962g228, GPECTOR_14g276, GPECTOR_782g962, GPECTOR_8g142,
GPECTOR_3g135, GPECTOR_8g175, GPECTOR_234g546, GPECTOR_17g954, GPECTOR_56g352, GPECTOR_220g471, GPECTOR_2g1443, GPECTOR_10g826, GPECTOR_842g80, GPECTOR_7g1288, GPECTOR_187g286, GPECTOR_66g252, GPECTOR_2g1503, GPECTOR_60g703, GPECTOR_116g355, GPECTOR_7g972, GPECTOR_91g566, GPECTOR_29g24, GPECTOR_4g825, GPECTOR_4g876, GPECTOR_877g125, GPECTOR_23g40, GPECTOR_4g879, GPECTOR_41g676, GPECTOR_362g135,
GPECTOR_26g514, GPECTOR_28g840, GPECTOR_10g1003, GPECTOR_21g743, GPECTOR_21g749, GPECTOR_39g472, GPECTOR_39g486, GPECTOR_165g160, GPECTOR_15g472, GPECTOR_2g1216, GPECTOR_91g555, GPECTOR_25g322, GPECTOR_35g868, GPECTOR_48g424, GPECTOR_36g29, GPECTOR_72g614, GPECTOR_84g309, GPECTOR_23g41, GPECTOR_38g320, GPECTOR_57g480, GPECTOR_30g166, GPECTOR_1g861, GPECTOR_208g400, GPECTOR_34g738, GPECTOR_37g139,
GPECTOR_4g779, GPECTOR_131g585, GPECTOR_49g531, GPECTOR_34g710, GPECTOR_4g602, GPECTOR_158g102, GPECTOR_39g454, GPECTOR_266g685, GPECTOR_292g786, GPECTOR_4g858, GPECTOR_39g447
